Organism: Arminella tubonensis. Proteins placed by automatic annotation (unreviewed entries).

Sub-pathway: pyridoxine 5'-phosphate from D-erythrose 4-phosphate
Step 4 of 5: 4-hydroxythreonine-4-phosphate dehydrogenase (EC 1.1.1.262). Genes: pdxA (CPY51_01605, A0A2W4D240)
  4-(phosphooxy)-L-threonine + NAD(+) = 3-amino-2-oxopropyl phosphate + CO2 + NADH [RHEA:32275]
Step 5 of 5: pyridoxine 5'-phosphate synthase (EC 2.6.99.2). Genes: pdxJ (CPY51_11775, A0A2W4CKR5)
  3-amino-2-oxopropyl phosphate + 1-deoxy-D-xylulose 5-phosphate = pyridoxine 5'-phosphate + phosphate + 2 H2O + H(+) [RHEA:15265]

Pathway: pyridoxine 5'-phosphate biosynthesis (cofactor biosynthesis) in Arminella tubonensis.
